A KEGG organism pathway
Organism: Lentilactobacillus parabuchneri (Prokaryotes > Bacteria > Bacilli > Lentilactobacillus)
Projected from a reference pathway through KEGG orthologs, so not all of it need apply to this organism.

Reactions:
- Acetyl-CoA => Acetoacetyl-CoA. 2 Acetyl-CoA <=> CoA + Acetoacetyl-CoA (R00238, EC 2.3.1.9). Catalysed by acetyl-CoA C-acetyltransferase: FAM21731_01216.
- 2-Phosphoglycolate => Glycolate. 2-Phosphoglycolate + H2O <=> Glycolate + Orthophosphate (R01334, EC 3.1.3.18). Catalysed by phosphoglycolate phosphatase: FAM21731_00584, FAM21731_00495.
- Glycine => L-Serine. 5,10-Methylenetetrahydrofolate + Glycine + H2O <=> Tetrahydrofolate + L-Serine (R00945, EC 2.1.2.1). Catalysed by glycine hydroxymethyltransferase: FAM21731_00035.
- Hydroxypyruvate => D-Glycerate. D-Glycerate + NAD+ <=> Hydroxypyruvate + NADH + H+ (R01388, EC 1.1.1.29). Catalysed by glycerate dehydrogenase: FAM21731_02703.
- Glycine => Ammonia. Glycine + Tetrahydrofolate + NAD+ <=> 5,10-Methylenetetrahydrofolate + Ammonia + CO2 + NADH + H+ (R01221, EC 1.4.1.27). Catalysed by dihydrolipoyl dehydrogenase: FAM21731_00177; glycine cleavage system H protein: FAM21731_01342.
- Formate <=> CO2. Formate + NAD+ <=> H+ + CO2 + NADH (R00519, EC 1.17.1.9). Catalysed by formate dehydrogenase: FAM21731_00988.
- Glycolaldehyde <=> Glycolate. Glycolaldehyde + NAD+ + H2O <=> Glycolate + NADH + H+ (R01333, EC 1.2.1.21). Catalysed by lactaldehyde dehydrogenase / glycolaldehyde dehydrogenase: FAM21731_00083.
- Glycolate <=> Glyoxylate. Glycolate + NAD+ <=> Glyoxylate + NADH + H+ (R00717, EC 1.1.1.29). Catalysed by glycerate dehydrogenase: FAM21731_02703.
- L-Glutamate => L-Glutamine. ATP + L-Glutamate + Ammonia <=> ADP + Orthophosphate + L-Glutamine (R00253, EC 6.3.1.2). Catalysed by glutamine synthetase: FAM21731_02299.
- D-Glycerate => 2-Phospho-D-glycerate. D-Glycerate + ATP <=> 2-Phospho-D-glycerate + ADP (R08572, EC 2.7.1.165). Catalysed by glycerate 2-kinase: FAM21731_01032.
- 4-Hydroxy-2-oxoglutarate <=> Pyruvate + Glyoxylate (R00470, EC 4.1.3.42). Catalysed by 2-dehydro-3-deoxyphosphogluconate aldolase / (4S)-4-hydroxy-2-oxoglutarate aldolase: FAM21731_00325, FAM21731_00969, FAM21731_00919.

The pathway described above: Glyoxylate and dicarboxylate metabolism - Lentilactobacillus parabuchneri
KEGG pathway lpar00630
Class: Metabolism > Carbohydrate metabolism
